Organism: Roseovarius litoreus. Proteins placed by automatic annotation (unreviewed entries).

Sub-pathway: sn-glycerol 3-phosphate from glycerol
Step 1 of 1: glycerol kinase (EC 2.7.1.30). Genes: glpK (SAMN05443432_106251, A0A1M7I2W9)
  glycerol + ATP = sn-glycerol 3-phosphate + ADP + H(+) [RHEA:21644]

Pathway: glycerol degradation via glycerol kinase pathway (polyol metabolism) in Roseovarius litoreus.
